L-kynurenine degradation in Ktedonobacter racemifer DSM 44963

Class: Amino-acid degradation. Proteins placed by automatic annotation (unreviewed entries).

Sub-pathway: L-alanine and anthranilate from L-kynurenine
Step 1 of 1: kynureninase (EC 3.7.1.3). Genes: kynU (Krac_3059, D6U0C7)
  L-kynurenine + H2O = anthranilate + L-alanine + H(+) [RHEA:16813]
  3-hydroxy-L-kynurenine + H2O = 3-hydroxyanthranilate + L-alanine + H(+) [RHEA:25143]
